A KEGG organism pathway
Organism: Gemmatimonas aurantiaca (Prokaryotes > Bacteria > Gemmatimonadota > Gemmatimonas)
The steps and any description are KEGG's general ones. This genome's genes are matched to them by orthology.

Reactions
7-Methyl-3-oxo-6-octenoyl-CoA => 5-Methylhex-4-enoyl-CoA. 7-Methyl-3-oxo-6-octenoyl-CoA + CoA <=> 5-Methylhex-4-enoyl-CoA + Acetyl-CoA (R08091, EC 2.3.1.16). Catalysed by acetyl-CoA acyltransferase: fadI (GAU_2857), GAU_2756.
(2E)-5-Methylhexa-2,4-dienoyl-CoA => 3-Hydroxy-5-methylhex-4-enoyl-CoA. (2E)-5-Methylhexa-2,4-dienoyl-CoA + H2O <=> 3-Hydroxy-5-methylhex-4-enoyl-CoA (R08093, EC 4.2.1.17). Catalysed by 3-hydroxyacyl-CoA dehydrogenase / enoyl-CoA hydratase / 3-hydroxybutyryl-CoA epimerase: fadJ (GAU_2856).
3-Hydroxy-5-methylhex-4-enoyl-CoA => 5-Methyl-3-oxo-4-hexenoyl-CoA. 3-Hydroxy-5-methylhex-4-enoyl-CoA + NAD+ <=> 5-Methyl-3-oxo-4-hexenoyl-CoA + NADH + H+ (R08094, EC 1.1.1.35). Catalysed by 3-hydroxyacyl-CoA dehydrogenase / enoyl-CoA hydratase / 3-hydroxybutyryl-CoA epimerase: fadJ.
5-Methyl-3-oxo-4-hexenoyl-CoA => 3-Methylcrotonyl-CoA. 5-Methyl-3-oxo-4-hexenoyl-CoA + CoA <=> 3-Methylcrotonyl-CoA + Acetyl-CoA (R08095, EC 2.3.1.16). Catalysed by acetyl-CoA acyltransferase: fadI, GAU_2756.
cis-2-Methyl-5-isopropylhexa-2,5-dienoyl-CoA => 3-Hydroxy-2,6-dimethyl-5-methylene-heptanoyl-CoA. cis-2-Methyl-5-isopropylhexa-2,5-dienoyl-CoA + H2O <=> 3-Hydroxy-2,6-dimethyl-5-methylene-heptanoyl-CoA (R06411, EC 4.2.1.17). Catalysed by 3-hydroxyacyl-CoA dehydrogenase / enoyl-CoA hydratase / 3-hydroxybutyryl-CoA epimerase: fadJ.
trans-2-Methyl-5-isopropylhexa-2,5-dienoyl-CoA => 3-Hydroxy-2,6-dimethyl-5-methylene-heptanoyl-CoA. trans-2-Methyl-5-isopropylhexa-2,5-dienoyl-CoA + H2O <=> 3-Hydroxy-2,6-dimethyl-5-methylene-heptanoyl-CoA (R06412, EC 4.2.1.17). Catalysed by 3-hydroxyacyl-CoA dehydrogenase / enoyl-CoA hydratase / 3-hydroxybutyryl-CoA epimerase: fadJ.

Name of this pathway: Pinene, camphor and geraniol degradation - Gemmatimonas aurantiaca
KEGG pathway gau00907
Class: Metabolism > Metabolism of terpenoids and polyketides
